Cytoskeleton organisation > actin and tubulin folding > Prefoldin co-chaperone complex > component PFD2
Carica papaya, MapMan bin assignment (PLAZA 5.0)

Identifier: 20.3.2.2
Parent bin: Cytoskeleton organisation > actin and tubulin folding > Prefoldin co-chaperone complex

Genes assigned to this bin (1):
- Cpa.g.sc58.101
